Organism: Glycine max
Source: MapMan bin assignment (MapMan store resource 533)

Genes assigned to this bin (2):
- LOC100170732 (peroxisomal small heat shock protein)
- LOC100802108 (15.7 kDa heat shock protein, peroxisomal-like)

MapMan bin: Protein homeostasis > protein quality control > smallHsp holdase chaperone activities > class-PX protein
Identifier: 19.1.8.10
Parent bin: Protein homeostasis > protein quality control > smallHsp holdase chaperone activities
